# Ribosome biogenesis in eukaryotes - Carassius gibelio (silver crucian carp) (part 8 of 25)
KEGG pathway cgib03008
Organism: Carassius gibelio (silver crucian carp) (Eukaryotes > Animals > Fishes > Cypriniformes)
Genes are placed on KEGG's reference pathway by orthology. The organism may not use every step.

## Genes
  127992762: 5S ribosomal RNA [K01981]
  127992763: 5S ribosomal RNA [K01981]
  127992764: 5S ribosomal RNA [K01981]
  127992765: 5S ribosomal RNA [K01981]
  127992766: 5S ribosomal RNA [K01981]
  127992767: 5S ribosomal RNA [K01981]
  127992768: 5S ribosomal RNA [K01981]
  127992769: 5S ribosomal RNA [K01981]
  127992770: 5S ribosomal RNA [K01981]
  127992771: 5S ribosomal RNA [K01981]
  127992772: 5S ribosomal RNA [K01981]
  127992773: 5S ribosomal RNA [K01981]
  127992774: 5S ribosomal RNA [K01981]
  127992775: 5S ribosomal RNA [K01981]
  127992776: 5S ribosomal RNA [K01981]
  127992777: 5S ribosomal RNA [K01981]
  127992778: 5S ribosomal RNA [K01981]
  127992779: 5S ribosomal RNA [K01981]
  127992780: 5S ribosomal RNA [K01981]
  127992781: 5S ribosomal RNA [K01981]
  127992782: 5S ribosomal RNA [K01981]
  127992784: 5S ribosomal RNA [K01981]
  127992785: 5S ribosomal RNA [K01981]
  127992786: 5S ribosomal RNA [K01981]
  127992787: 5S ribosomal RNA [K01981]
  127992788: 5S ribosomal RNA [K01981]
  127992789: 5S ribosomal RNA [K01981]
  127992790: 5S ribosomal RNA [K01981]
  127992791: 5S ribosomal RNA [K01981]
  127992792: 5S ribosomal RNA [K01981]
  127992793: 5S ribosomal RNA [K01981]
  127992794: 5S ribosomal RNA [K01981]
  127992795: 5S ribosomal RNA [K01981]
  127992796: 5S ribosomal RNA [K01981]
  127992797: 5S ribosomal RNA [K01981]
  127992798: 5S ribosomal RNA [K01981]
  127992800: 5S ribosomal RNA [K01981]
  127992801: 5S ribosomal RNA [K01981]
  127992802: 5S ribosomal RNA [K01981]
  127992803: 5S ribosomal RNA [K01981]
  127992804: 5S ribosomal RNA [K01981]
  127992805: 5S ribosomal RNA [K01981]
  127992806: 5S ribosomal RNA [K01981]
  127992807: 5S ribosomal RNA [K01981]
  127992808: 5S ribosomal RNA [K01981]
  127992809: 5S ribosomal RNA [K01981]
  127992810: 5S ribosomal RNA [K01981]
  127992811: 5S ribosomal RNA [K01981]
  127992812: 5S ribosomal RNA [K01981]
  127992813: 5S ribosomal RNA [K01981]
  127992814: 5S ribosomal RNA [K01981]
  127992816: 5S ribosomal RNA [K01981]
  127992817: 5S ribosomal RNA [K01981]
  127992818: 5S ribosomal RNA [K01981]
  127992819: 5S ribosomal RNA [K01981]
  127992820: 5S ribosomal RNA [K01981]
  127992821: 5S ribosomal RNA [K01981]
  127992822: 5S ribosomal RNA [K01981]
  127992823: 5S ribosomal RNA [K01981]
  127992824: 5S ribosomal RNA [K01981]
  127992825: 5S ribosomal RNA [K01981]
  127992826: 5S ribosomal RNA [K01981]
  127992827: 5S ribosomal RNA [K01981]
  127992828: 5S ribosomal RNA [K01981]
  127992829: 5S ribosomal RNA [K01981]
  127992830: 5S ribosomal RNA [K01981]
  127992832: 5S ribosomal RNA [K01981]
  127992833: 5S ribosomal RNA [K01981]
  127992834: 5S ribosomal RNA [K01981]
  127992835: 5S ribosomal RNA [K01981]
  127992836: 5S ribosomal RNA [K01981]
  127992837: 5S ribosomal RNA [K01981]
  127992838: 5S ribosomal RNA [K01981]
  127992839: 5S ribosomal RNA [K01981]
  127992840: 5S ribosomal RNA [K01981]
  127992841: 5S ribosomal RNA [K01981]
  127992843: 5S ribosomal RNA [K01981]
  127992844: 5S ribosomal RNA [K01981]
  127992845: 5S ribosomal RNA [K01981]
  127992846: 5S ribosomal RNA [K01981]
  127992847: 5S ribosomal RNA [K01981]
  127992849: 5S ribosomal RNA [K01981]
  127992850: 5S ribosomal RNA [K01981]
  127992851: 5S ribosomal RNA [K01981]
  127992852: 5S ribosomal RNA [K01981]
  127992853: 5S ribosomal RNA [K01981]
  127992854: 5S ribosomal RNA [K01981]
  127992855: 5S ribosomal RNA [K01981]
  127992856: 5S ribosomal RNA [K01981]
  127992857: 5S ribosomal RNA [K01981]
  127992858: 5S ribosomal RNA [K01981]
  127992859: 5S ribosomal RNA [K01981]
  127992860: 5S ribosomal RNA [K01981]
  127992861: 5S ribosomal RNA [K01981]
  127992862: 5S ribosomal RNA [K01981]
  127992863: 5S ribosomal RNA [K01981]
  127992865: 5S ribosomal RNA [K01981]
  127992866: 5S ribosomal RNA [K01981]
  127992867: 5S ribosomal RNA [K01981]
  127992868: 5S ribosomal RNA [K01981]
  127992869: 5S ribosomal RNA [K01981]
  127992870: 5S ribosomal RNA [K01981]
  127992871: 5S ribosomal RNA [K01981]
  127992872: 5S ribosomal RNA [K01981]
  127992873: 5S ribosomal RNA [K01981]
  127992874: 5S ribosomal RNA [K01981]
  127992875: 5S ribosomal RNA [K01981]
  127992876: 5S ribosomal RNA [K01981]
  127992877: 5S ribosomal RNA [K01981]
  127992878: 5S ribosomal RNA [K01981]
  127992879: 5S ribosomal RNA [K01981]
  127992880: 5S ribosomal RNA [K01981]
  127992881: 5S ribosomal RNA [K01981]
  127992882: 5S ribosomal RNA [K01981]
  127992883: 5S ribosomal RNA [K01981]
  127992884: 5S ribosomal RNA [K01981]
  127992885: 5S ribosomal RNA [K01981]
  127992886: 5S ribosomal RNA [K01981]
  127992887: 5S ribosomal RNA [K01981]
  127992888: 5S ribosomal RNA [K01981]
  127992889: 5S ribosomal RNA [K01981]
  127992890: 5S ribosomal RNA [K01981]
  127992891: 5S ribosomal RNA [K01981]
  127992892: 5S ribosomal RNA [K01981]
  127992893: 5S ribosomal RNA [K01981]
  127992894: 5S ribosomal RNA [K01981]
  127992896: 5S ribosomal RNA [K01981]
  127992897: 5S ribosomal RNA [K01981]
  127992898: 5S ribosomal RNA [K01981]
  127992899: 5S ribosomal RNA [K01981]
  127992900: 5S ribosomal RNA [K01981]
  127992901: 5S ribosomal RNA [K01981]
  127992902: 5S ribosomal RNA [K01981]
  127992903: 5S ribosomal RNA [K01981]
  127992904: 5S ribosomal RNA [K01981]
  127992905: 5S ribosomal RNA [K01981]
  127992906: 5S ribosomal RNA [K01981]
  127992907: 5S ribosomal RNA [K01981]
  127992908: 5S ribosomal RNA [K01981]
  127992909: 5S ribosomal RNA [K01981]
  127992910: 5S ribosomal RNA [K01981]
  127992911: 5S ribosomal RNA [K01981]
  127992912: 5S ribosomal RNA [K01981]
  127992913: 5S ribosomal RNA [K01981]
  127992914: 5S ribosomal RNA [K01981]
  127992915: 5S ribosomal RNA [K01981]
  127992916: 5S ribosomal RNA [K01981]
  127992917: 5S ribosomal RNA [K01981]
  127992918: 5S ribosomal RNA [K01981]
  127992919: 5S ribosomal RNA [K01981]
  127992920: 5S ribosomal RNA [K01981]
  127992922: 5S ribosomal RNA [K01981]
  127992923: 5S ribosomal RNA [K01981]
  127992924: 5S ribosomal RNA [K01981]
  127992925: 5S ribosomal RNA [K01981]
  127992926: 5S ribosomal RNA [K01981]
  127992927: 5S ribosomal RNA [K01981]
  127992928: 5S ribosomal RNA [K01981]
  127992929: 5S ribosomal RNA [K01981]
  127992930: 5S ribosomal RNA [K01981]
  127992931: 5S ribosomal RNA [K01981]
  127992933: 5S ribosomal RNA [K01981]
  127992934: 5S ribosomal RNA [K01981]
  127992935: 5S ribosomal RNA [K01981]
  127992936: 5S ribosomal RNA [K01981]
  127992937: 5S ribosomal RNA [K01981]
  127992938: 5S ribosomal RNA [K01981]
  127992939: 5S ribosomal RNA [K01981]
  127992940: 5S ribosomal RNA [K01981]
  127992941: 5S ribosomal RNA [K01981]
  127992942: 5S ribosomal RNA [K01981]
  127992944: 5S ribosomal RNA [K01981]
  127992945: 5S ribosomal RNA [K01981]
  127992946: 5S ribosomal RNA [K01981]
  127992947: 5S ribosomal RNA [K01981]
  127992948: 5S ribosomal RNA [K01981]
  127992949: 5S ribosomal RNA [K01981]
  127992950: 5S ribosomal RNA [K01981]
  127992951: 5S ribosomal RNA [K01981]
  127992952: 5S ribosomal RNA [K01981]
  127992953: 5S ribosomal RNA [K01981]
  127992955: 5S ribosomal RNA [K01981]
  127992956: 5S ribosomal RNA [K01981]
  127992957: 5S ribosomal RNA [K01981]
  127992958: 5S ribosomal RNA [K01981]
  127992959: 5S ribosomal RNA [K01981]
  127992960: 5S ribosomal RNA [K01981]
  127992961: 5S ribosomal RNA [K01981]
  127992962: 5S ribosomal RNA [K01981]
  127992963: 5S ribosomal RNA [K01981]
  127992964: 5S ribosomal RNA [K01981]
  127992965: 5S ribosomal RNA [K01981]
  127992966: 5S ribosomal RNA [K01981]
  127992967: 5S ribosomal RNA [K01981]
  127992968: 5S ribosomal RNA [K01981]
  127992969: 5S ribosomal RNA [K01981]
  127992971: 5S ribosomal RNA [K01981]
  127992972: 5S ribosomal RNA [K01981]
  127992973: 5S ribosomal RNA [K01981]
  127992974: 5S ribosomal RNA [K01981]
  127992975: 5S ribosomal RNA [K01981]
  127992976: 5S ribosomal RNA [K01981]
  127992977: 5S ribosomal RNA [K01981]
  127992978: 5S ribosomal RNA [K01981]
  127992979: 5S ribosomal RNA [K01981]
  127992980: 5S ribosomal RNA [K01981]
  127992981: 5S ribosomal RNA [K01981]
  127992982: 5S ribosomal RNA [K01981]
  127992983: 5S ribosomal RNA [K01981]
  127992984: 5S ribosomal RNA [K01981]
  127992985: 5S ribosomal RNA [K01981]
  127992987: 5S ribosomal RNA [K01981]
  127992988: 5S ribosomal RNA [K01981]
  127992989: 5S ribosomal RNA [K01981]
  127992990: 5S ribosomal RNA [K01981]
  127992991: 5S ribosomal RNA [K01981]
  127992992: 5S ribosomal RNA [K01981]
  127992993: 5S ribosomal RNA [K01981]
  127992994: 5S ribosomal RNA [K01981]
  127992995: 5S ribosomal RNA [K01981]
  127992996: 5S ribosomal RNA [K01981]
  127992997: 5S ribosomal RNA [K01981]
  127992998: 5S ribosomal RNA [K01981]
  127992999: 5S ribosomal RNA [K01981]
  127993000: 5S ribosomal RNA [K01981]
  127993001: 5S ribosomal RNA [K01981]
  127993002: 5S ribosomal RNA [K01981]
  127993003: 5S ribosomal RNA [K01981]
  127993004: 5S ribosomal RNA [K01981]
  127993005: 5S ribosomal RNA [K01981]
  127993006: 5S ribosomal RNA [K01981]
  127993007: 5S ribosomal RNA [K01981]
  127993008: 5S ribosomal RNA [K01981]
  127993009: 5S ribosomal RNA [K01981]
  127993010: 5S ribosomal RNA [K01981]
  127993011: 5S ribosomal RNA [K01981]
  127993012: 5S ribosomal RNA [K01981]
  127993013: 5S ribosomal RNA [K01981]
  127993014: 5S ribosomal RNA [K01981]
  127993015: 5S ribosomal RNA [K01981]
  127993016: 5S ribosomal RNA [K01981]
  127993017: 5S ribosomal RNA [K01981]
  127993018: 5S ribosomal RNA [K01981]
  127993019: 5S ribosomal RNA [K01981]
  127993020: 5S ribosomal RNA [K01981]
  127993021: 5S ribosomal RNA [K01981]
  127993022: 5S ribosomal RNA [K01981]
  127993023: 5S ribosomal RNA [K01981]
  127993024: 5S ribosomal RNA [K01981]
  127993025: 5S ribosomal RNA [K01981]
  127993026: 5S ribosomal RNA [K01981]
  127993027: 5S ribosomal RNA [K01981]
  127993028: 5S ribosomal RNA [K01981]
  127993029: 5S ribosomal RNA [K01981]
  127993030: 5S ribosomal RNA [K01981]
  127993031: 5S ribosomal RNA [K01981]
  127993032: 5S ribosomal RNA [K01981]
  127993033: 5S ribosomal RNA [K01981]
  127993034: 5S ribosomal RNA [K01981]
  127993035: 5S ribosomal RNA [K01981]
  127993036: 5S ribosomal RNA [K01981]
  127993037: 5S ribosomal RNA [K01981]
  127993038: 5S ribosomal RNA [K01981]
  127993039: 5S ribosomal RNA [K01981]
  127993040: 5S ribosomal RNA [K01981]
  127993041: 5S ribosomal RNA [K01981]
  127993042: 5S ribosomal RNA [K01981]
  127993043: 5S ribosomal RNA [K01981]
  127993044: 5S ribosomal RNA [K01981]
  127993045: 5S ribosomal RNA [K01981]
  127993046: 5S ribosomal RNA [K01981]
  127993047: 5S ribosomal RNA [K01981]
  127993048: 5S ribosomal RNA [K01981]
  127993049: 5S ribosomal RNA [K01981]
  127993050: 5S ribosomal RNA [K01981]
  127993051: 5S ribosomal RNA [K01981]
  127993052: 5S ribosomal RNA [K01981]
  127993053: 5S ribosomal RNA [K01981]
  127993054: 5S ribosomal RNA [K01981]
  127993055: 5S ribosomal RNA [K01981]
  127993056: 5S ribosomal RNA [K01981]
  127993057: 5S ribosomal RNA [K01981]
  127993058: 5S ribosomal RNA [K01981]
  127993059: 5S ribosomal RNA [K01981]
  127993060: 5S ribosomal RNA [K01981]
  127993061: 5S ribosomal RNA [K01981]
  127993062: 5S ribosomal RNA [K01981]
  127993063: 5S ribosomal RNA [K01981]
  127993064: 5S ribosomal RNA [K01981]
  127993065: 5S ribosomal RNA [K01981]
  127993066: 5S ribosomal RNA [K01981]
  127993068: 5S ribosomal RNA [K01981]
  127993069: 5S ribosomal RNA [K01981]
  127993070: 5S ribosomal RNA [K01981]
  127993071: 5S ribosomal RNA [K01981]
  127993072: 5S ribosomal RNA [K01981]
  127993073: 5S ribosomal RNA [K01981]
  127993074: 5S ribosomal RNA [K01981]
  127993075: 5S ribosomal RNA [K01981]
  127993076: 5S ribosomal RNA [K01981]
  127993077: 5S ribosomal RNA [K01981]
  127993078: 5S ribosomal RNA [K01981]
  127993079: 5S ribosomal RNA [K01981]
  127993080: 5S ribosomal RNA [K01981]
  127993081: 5S ribosomal RNA [K01981]
  127993082: 5S ribosomal RNA [K01981]
  127993084: 5S ribosomal RNA [K01981]
  127993085: 5S ribosomal RNA [K01981]
  127993086: 5S ribosomal RNA [K01981]
  127993087: 5S ribosomal RNA [K01981]
  127993088: 5S ribosomal RNA [K01981]
  127993089: 5S ribosomal RNA [K01981]
  127993090: 5S ribosomal RNA [K01981]
  127993091: 5S ribosomal RNA [K01981]
  127993092: 5S ribosomal RNA [K01981]
  127993093: 5S ribosomal RNA [K01981]
  127993094: 5S ribosomal RNA [K01981]
  127993095: 5S ribosomal RNA [K01981]
  127993096: 5S ribosomal RNA [K01981]
  127993097: 5S ribosomal RNA [K01981]
  127993098: 5S ribosomal RNA [K01981]
  127993099: 5S ribosomal RNA [K01981]
  127993100: 5S ribosomal RNA [K01981]
  127993101: 5S ribosomal RNA [K01981]
  127993102: 5S ribosomal RNA [K01981]
  127993103: 5S ribosomal RNA [K01981]
  127993104: 5S ribosomal RNA [K01981]
  127993105: 5S ribosomal RNA [K01981]
  127993106: 5S ribosomal RNA [K01981]
  127993107: 5S ribosomal RNA [K01981]
  127993108: 5S ribosomal RNA [K01981]
  127993110: 5S ribosomal RNA [K01981]
  127993111: 5S ribosomal RNA [K01981]
  127993112: 5S ribosomal RNA [K01981]
  127993113: 5S ribosomal RNA [K01981]
  127993114: 5S ribosomal RNA [K01981]
  127993115: 5S ribosomal RNA [K01981]
  127993116: 5S ribosomal RNA [K01981]
  127993117: 5S ribosomal RNA [K01981]
  127993118: 5S ribosomal RNA [K01981]
  127993119: 5S ribosomal RNA [K01981]
  127993120: 5S ribosomal RNA [K01981]
  127993121: 5S ribosomal RNA [K01981]
  127993122: 5S ribosomal RNA [K01981]
  127993123: 5S ribosomal RNA [K01981]
  127993124: 5S ribosomal RNA [K01981]
  127993126: 5S ribosomal RNA [K01981]
  127993127: 5S ribosomal RNA [K01981]
  127993128: 5S ribosomal RNA [K01981]
  127993129: 5S ribosomal RNA [K01981]
  127993130: 5S ribosomal RNA [K01981]
  127993131: 5S ribosomal RNA [K01981]
  127993132: 5S ribosomal RNA [K01981]
  127993133: 5S ribosomal RNA [K01981]
  127993134: 5S ribosomal RNA [K01981]
  127993135: 5S ribosomal RNA [K01981]
  127993136: 5S ribosomal RNA [K01981]
  127993137: 5S ribosomal RNA [K01981]
  127993138: 5S ribosomal RNA [K01981]
  127993139: 5S ribosomal RNA [K01981]
  127993140: 5S ribosomal RNA [K01981]
  127993141: 5S ribosomal RNA [K01981]
  127993142: 5S ribosomal RNA [K01981]
  127993143: 5S ribosomal RNA [K01981]
  127993144: 5S ribosomal RNA [K01981]
  127993145: 5S ribosomal RNA [K01981]
  127993146: 5S ribosomal RNA [K01981]
  127993147: 5S ribosomal RNA [K01981]
  127993148: 5S ribosomal RNA [K01981]
  127993149: 5S ribosomal RNA [K01981]
  127993150: 5S ribosomal RNA [K01981]
  127993152: 5S ribosomal RNA [K01981]
  127993153: 5S ribosomal RNA [K01981]
  127993154: 5S ribosomal RNA [K01981]
  127993155: 5S ribosomal RNA [K01981]
  127993156: 5S ribosomal RNA [K01981]
  127993158: 5S ribosomal RNA [K01981]
  127993159: 5S ribosomal RNA [K01981]
  127993160: 5S ribosomal RNA [K01981]
  127993161: 5S ribosomal RNA [K01981]
  127993162: 5S ribosomal RNA [K01981]
  127993163: 5S ribosomal RNA [K01981]
  127993164: 5S ribosomal RNA [K01981]
  127993165: 5S ribosomal RNA [K01981]
  127993166: 5S ribosomal RNA [K01981]
  127993167: 5S ribosomal RNA [K01981]
  127993168: 5S ribosomal RNA [K01981]
  127993169: 5S ribosomal RNA [K01981]
  127993170: 5S ribosomal RNA [K01981]
  127993171: 5S ribosomal RNA [K01981]
  127993172: 5S ribosomal RNA [K01981]
  127993173: 5S ribosomal RNA [K01981]
  127993174: 5S ribosomal RNA [K01981]
  127993175: 5S ribosomal RNA [K01981]
  127993176: 5S ribosomal RNA [K01981]
  127993177: 5S ribosomal RNA [K01981]
  127993178: 5S ribosomal RNA [K01981]
  127993179: 5S ribosomal RNA [K01981]
  127993180: 5S ribosomal RNA [K01981]
  127993181: 5S ribosomal RNA [K01981]
  127993182: 5S ribosomal RNA [K01981]
  127993183: 5S ribosomal RNA [K01981]
  127993184: 5S ribosomal RNA [K01981]
  127993185: 5S ribosomal RNA [K01981]
  127993186: 5S ribosomal RNA [K01981]
  127993187: 5S ribosomal RNA [K01981]
  127993188: 5S ribosomal RNA [K01981]
  127993189: 5S ribosomal RNA [K01981]
  127993190: 5S ribosomal RNA [K01981]
  127993191: 5S ribosomal RNA [K01981]
  127993192: 5S ribosomal RNA [K01981]
  127993193: 5S ribosomal RNA [K01981]
  127993194: 5S ribosomal RNA [K01981]
  127993195: 5S ribosomal RNA [K01981]
  127993196: 5S ribosomal RNA [K01981]
  127993197: 5S ribosomal RNA [K01981]
  127993198: 5S ribosomal RNA [K01981]
  127993199: 5S ribosomal RNA [K01981]
  127993200: 5S ribosomal RNA [K01981]
  127993201: 5S ribosomal RNA [K01981]
  127993202: 5S ribosomal RNA [K01981]
  127993203: 5S ribosomal RNA [K01981]
  127993204: 5S ribosomal RNA [K01981]
  127993205: 5S ribosomal RNA [K01981]
  127993206: 5S ribosomal RNA [K01981]
  127993207: 5S ribosomal RNA [K01981]
  127993208: 5S ribosomal RNA [K01981]
  127993209: 5S ribosomal RNA [K01981]
  127993210: 5S ribosomal RNA [K01981]
  127993211: 5S ribosomal RNA [K01981]
  127993212: 5S ribosomal RNA [K01981]
  127993213: 5S ribosomal RNA [K01981]
  127993214: 5S ribosomal RNA [K01981]
  127993215: 5S ribosomal RNA [K01981]
  127993216: 5S ribosomal RNA [K01981]
  127993217: 5S ribosomal RNA [K01981]
  127993219: 5S ribosomal RNA [K01981]
  127993220: 5S ribosomal RNA [K01981]
  127993221: 5S ribosomal RNA [K01981]
  127993222: 5S ribosomal RNA [K01981]
  127993223: 5S ribosomal RNA [K01981]
  127993224: 5S ribosomal RNA [K01981]
  127993225: 5S ribosomal RNA [K01981]
  127993226: 5S ribosomal RNA [K01981]
  127993227: 5S ribosomal RNA [K01981]
  127993228: 5S ribosomal RNA [K01981]
  127993229: 5S ribosomal RNA [K01981]
  127993230: 5S ribosomal RNA [K01981]
  127993231: 5S ribosomal RNA [K01981]
  127993232: 5S ribosomal RNA [K01981]
  127993233: 5S ribosomal RNA [K01981]
  127993235: 5S ribosomal RNA [K01981]
  127993236: 5S ribosomal RNA [K01981]
  127993237: 5S ribosomal RNA [K01981]
  127993238: 5S ribosomal RNA [K01981]
  127993239: 5S ribosomal RNA [K01981]
  127993240: 5S ribosomal RNA [K01981]
  127993241: 5S ribosomal RNA [K01981]
  127993242: 5S ribosomal RNA [K01981]
  127993243: 5S ribosomal RNA [K01981]
  127993244: 5S ribosomal RNA [K01981]
  127993245: 5S ribosomal RNA [K01981]
  127993246: 5S ribosomal RNA [K01981]
  127993247: 5S ribosomal RNA [K01981]
  127993248: 5S ribosomal RNA [K01981]
  127993249: 5S ribosomal RNA [K01981]
  127993250: 5S ribosomal RNA [K01981]
  127993251: 5S ribosomal RNA [K01981]
  127993252: 5S ribosomal RNA [K01981]
  127993253: 5S ribosomal RNA [K01981]
  127993254: 5S ribosomal RNA [K01981]
  127993255: 5S ribosomal RNA [K01981]
  127993256: 5S ribosomal RNA [K01981]
  127993257: 5S ribosomal RNA [K01981]
  127993258: 5S ribosomal RNA [K01981]
  127993259: 5S ribosomal RNA [K01981]
  127993261: 5S ribosomal RNA [K01981]
  127993262: 5S ribosomal RNA [K01981]
  127993263: 5S ribosomal RNA [K01981]
  127993264: 5S ribosomal RNA [K01981]
  127993265: 5S ribosomal RNA [K01981]
  127993267: 5S ribosomal RNA [K01981]
  127993268: 5S ribosomal RNA [K01981]
  127993269: 5S ribosomal RNA [K01981]
  127993270: 5S ribosomal RNA [K01981]
  127993271: 5S ribosomal RNA [K01981]
  127993272: 5S ribosomal RNA [K01981]
  127993273: 5S ribosomal RNA [K01981]
  127993274: 5S ribosomal RNA [K01981]
  127993275: 5S ribosomal RNA [K01981]
  127993276: 5S ribosomal RNA [K01981]
  127993277: 5S ribosomal RNA [K01981]
  127993278: 5S ribosomal RNA [K01981]
  127993279: 5S ribosomal RNA [K01981]
  127993280: 5S ribosomal RNA [K01981]
  127993281: 5S ribosomal RNA [K01981]
  127993282: 5S ribosomal RNA [K01981]
  127993283: 5S ribosomal RNA [K01981]
  127993284: 5S ribosomal RNA [K01981]
  127993285: 5S ribosomal RNA [K01981]
  127993286: 5S ribosomal RNA [K01981]
  127993287: 5S ribosomal RNA [K01981]
  127993288: 5S ribosomal RNA [K01981]
  127993289: 5S ribosomal RNA [K01981]
  127993290: 5S ribosomal RNA [K01981]
  127993291: 5S ribosomal RNA [K01981]
  127993293: 5S ribosomal RNA [K01981]
  127993294: 5S ribosomal RNA [K01981]
  127993295: 5S ribosomal RNA [K01981]
  127993296: 5S ribosomal RNA [K01981]
  127993297: 5S ribosomal RNA [K01981]
  127993298: 5S ribosomal RNA [K01981]
  127993299: 5S ribosomal RNA [K01981]
  127993300: 5S ribosomal RNA [K01981]
  127993301: 5S ribosomal RNA [K01981]
  127993302: 5S ribosomal RNA [K01981]
  127993303: 5S ribosomal RNA [K01981]
  127993304: 5S ribosomal RNA [K01981]
  127993305: 5S ribosomal RNA [K01981]
  127993306: 5S ribosomal RNA [K01981]
  127993307: 5S ribosomal RNA [K01981]
  127993309: 5S ribosomal RNA [K01981]
  127993310: 5S ribosomal RNA [K01981]
  127993311: 5S ribosomal RNA [K01981]
  127993312: 5S ribosomal RNA [K01981]
  127993313: 5S ribosomal RNA [K01981]
  127993314: 5S ribosomal RNA [K01981]
  127993315: 5S ribosomal RNA [K01981]
  127993316: 5S ribosomal RNA [K01981]
  127993317: 5S ribosomal RNA [K01981]
  127993318: 5S ribosomal RNA [K01981]
  127993319: 5S ribosomal RNA [K01981]
  127993320: 5S ribosomal RNA [K01981]
  127993321: 5S ribosomal RNA [K01981]
  127993322: 5S ribosomal RNA [K01981]
  127993323: 5S ribosomal RNA [K01981]
  127993325: 5S ribosomal RNA [K01981]
  127993326: 5S ribosomal RNA [K01981]
  127993327: 5S ribosomal RNA [K01981]
  127993328: 5S ribosomal RNA [K01981]
  127993329: 5S ribosomal RNA [K01981]
  127993330: 5S ribosomal RNA [K01981]
  127993331: 5S ribosomal RNA [K01981]
  127993332: 5S ribosomal RNA [K01981]
  127993333: 5S ribosomal RNA [K01981]
  127993334: 5S ribosomal RNA [K01981]
  127993336: 5S ribosomal RNA [K01981]
  127993337: 5S ribosomal RNA [K01981]
  127993338: 5S ribosomal RNA [K01981]
  127993339: 5S ribosomal RNA [K01981]
  127993340: 5S ribosomal RNA [K01981]
  127993341: 5S ribosomal RNA [K01981]
  127993342: 5S ribosomal RNA [K01981]
  127993343: 5S ribosomal RNA [K01981]
  127993344: 5S ribosomal RNA [K01981]
  127993345: 5S ribosomal RNA [K01981]
  127993346: 5S ribosomal RNA [K01981]
  127993347: 5S ribosomal RNA [K01981]
  127993348: 5S ribosomal RNA [K01981]
  127993349: 5S ribosomal RNA [K01981]
  127993350: 5S ribosomal RNA [K01981]
  127993352: 5S ribosomal RNA [K01981]
  127993353: 5S ribosomal RNA [K01981]
  127993354: 5S ribosomal RNA [K01981]
  127993355: 5S ribosomal RNA [K01981]
  127993356: 5S ribosomal RNA [K01981]
  127993357: 5S ribosomal RNA [K01981]
  127993358: 5S ribosomal RNA [K01981]
  127993359: 5S ribosomal RNA [K01981]
  127993360: 5S ribosomal RNA [K01981]
  127993361: 5S ribosomal RNA [K01981]
  127993362: 5S ribosomal RNA [K01981]
  127993363: 5S ribosomal RNA [K01981]
  127993364: 5S ribosomal RNA [K01981]
  127993365: 5S ribosomal RNA [K01981]
  127993366: 5S ribosomal RNA [K01981]
  127993368: 5S ribosomal RNA [K01981]
  127993369: 5S ribosomal RNA [K01981]
  127993370: 5S ribosomal RNA [K01981]
  127993371: 5S ribosomal RNA [K01981]
  127993372: 5S ribosomal RNA [K01981]
  127993373: 5S ribosomal RNA [K01981]
  127993374: 5S ribosomal RNA [K01981]
  127993375: 5S ribosomal RNA [K01981]
  127993376: 5S ribosomal RNA [K01981]
  127993377: 5S ribosomal RNA [K01981]
  127993378: 5S ribosomal RNA [K01981]
  127993379: 5S ribosomal RNA [K01981]
  127993380: 5S ribosomal RNA [K01981]
  127993381: 5S ribosomal RNA [K01981]
  127993382: 5S ribosomal RNA [K01981]
  127993384: 5S ribosomal RNA [K01981]
  127993385: 5S ribosomal RNA [K01981]
  127993386: 5S ribosomal RNA [K01981]
  127993387: 5S ribosomal RNA [K01981]
  127993388: 5S ribosomal RNA [K01981]
  127993389: 5S ribosomal RNA [K01981]
  127993390: 5S ribosomal RNA [K01981]
  127993391: 5S ribosomal RNA [K01981]
  127993392: 5S ribosomal RNA [K01981]
  127993393: 5S ribosomal RNA [K01981]
  127993394: 5S ribosomal RNA [K01981]
  127993395: 5S ribosomal RNA [K01981]
  127993396: 5S ribosomal RNA [K01981]
  127993397: 5S ribosomal RNA [K01981]
  127993398: 5S ribosomal RNA [K01981]
  127993400: 5S ribosomal RNA [K01981]
  127993401: 5S ribosomal RNA [K01981]
  127993402: 5S ribosomal RNA [K01981]
  127993403: 5S ribosomal RNA [K01981]
  127993404: 5S ribosomal RNA [K01981]
  127993405: 5S ribosomal RNA [K01981]
  127993406: 5S ribosomal RNA [K01981]
  127993407: 5S ribosomal RNA [K01981]
  127993408: 5S ribosomal RNA [K01981]
  127993409: 5S ribosomal RNA [K01981]
  127993410: 5S ribosomal RNA [K01981]
  127993411: 5S ribosomal RNA [K01981]
  127993412: 5S ribosomal RNA [K01981]
  127993413: 5S ribosomal RNA [K01981]
  127993414: 5S ribosomal RNA [K01981]
  127993416: 5S ribosomal RNA [K01981]
  127993417: 5S ribosomal RNA [K01981]
  127993418: 5S ribosomal RNA [K01981]
  127993419: 5S ribosomal RNA [K01981]
  127993420: 5S ribosomal RNA [K01981]
  127993422: 5S ribosomal RNA [K01981]
  127993423: 5S ribosomal RNA [K01981]
  127993424: 5S ribosomal RNA [K01981]
  127993425: 5S ribosomal RNA [K01981]
  127993426: 5S ribosomal RNA [K01981]
  127993427: 5S ribosomal RNA [K01981]
  127993428: 5S ribosomal RNA [K01981]
  127993429: 5S ribosomal RNA [K01981]
  127993430: 5S ribosomal RNA [K01981]
  127993431: 5S ribosomal RNA [K01981]
  127993432: 5S ribosomal RNA [K01981]
  127993433: 5S ribosomal RNA [K01981]
  127993434: 5S ribosomal RNA [K01981]
  127993435: 5S ribosomal RNA [K01981]
  127993436: 5S ribosomal RNA [K01981]
  127993437: 5S ribosomal RNA [K01981]
  127993438: 5S ribosomal RNA [K01981]
  127993439: 5S ribosomal RNA [K01981]
  127993440: 5S ribosomal RNA [K01981]
  127993441: 5S ribosomal RNA [K01981]
  127993442: 5S ribosomal RNA [K01981]
  127993443: 5S ribosomal RNA [K01981]
  127993444: 5S ribosomal RNA [K01981]
  127993445: 5S ribosomal RNA [K01981]
  127993446: 5S ribosomal RNA [K01981]
  127993447: 5S ribosomal RNA [K01981]
  127993448: 5S ribosomal RNA [K01981]
  127993449: 5S ribosomal RNA [K01981]
  127993450: 5S ribosomal RNA [K01981]
  127993451: 5S ribosomal RNA [K01981]
  127993452: 5S ribosomal RNA [K01981]
  127993453: 5S ribosomal RNA [K01981]
  127993454: 5S ribosomal RNA [K01981]
  127993455: 5S ribosomal RNA [K01981]
  127993456: 5S ribosomal RNA [K01981]
  127993457: 5S ribosomal RNA [K01981]
  127993458: 5S ribosomal RNA [K01981]
  127993459: 5S ribosomal RNA [K01981]
  127993460: 5S ribosomal RNA [K01981]
  127993461: 5S ribosomal RNA [K01981]
  127993462: 5S ribosomal RNA [K01981]
  127993463: 5S ribosomal RNA [K01981]
  127993464: 5S ribosomal RNA [K01981]
  127993465: 5S ribosomal RNA [K01981]
  127993466: 5S ribosomal RNA [K01981]
  127993467: 5S ribosomal RNA [K01981]
  127993468: 5S ribosomal RNA [K01981]
  127993469: 5S ribosomal RNA [K01981]
  127993470: 5S ribosomal RNA [K01981]
  127993471: 5S ribosomal RNA [K01981]
  127993472: 5S ribosomal RNA [K01981]
  127993473: 5S ribosomal RNA [K01981]
  127993474: 5S ribosomal RNA [K01981]
  127993475: 5S ribosomal RNA [K01981]
  127993476: 5S ribosomal RNA [K01981]
  127993477: 5S ribosomal RNA [K01981]
  127993478: 5S ribosomal RNA [K01981]
  127993479: 5S ribosomal RNA [K01981]
  127993480: 5S ribosomal RNA [K01981]
  127993481: 5S ribosomal RNA [K01981]
  127993482: 5S ribosomal RNA [K01981]
  127993483: 5S ribosomal RNA [K01981]
  127993484: 5S ribosomal RNA [K01981]
  127993485: 5S ribosomal RNA [K01981]
  127993486: 5S ribosomal RNA [K01981]
  127993487: 5S ribosomal RNA [K01981]
  127993488: 5S ribosomal RNA [K01981]
  127993489: 5S ribosomal RNA [K01981]
  127993490: 5S ribosomal RNA [K01981]
  127993491: 5S ribosomal RNA [K01981]
  127993493: 5S ribosomal RNA [K01981]
  127993494: 5S ribosomal RNA [K01981]
  127993495: 5S ribosomal RNA [K01981]
  127993496: 5S ribosomal RNA [K01981]
  127993497: 5S ribosomal RNA [K01981]
  127993498: 5S ribosomal RNA [K01981]
  127993499: 5S ribosomal RNA [K01981]
  127993500: 5S ribosomal RNA [K01981]
  127993501: 5S ribosomal RNA [K01981]
  127993502: 5S ribosomal RNA [K01981]
  127993503: 5S ribosomal RNA [K01981]
  127993504: 5S ribosomal RNA [K01981]
  127993505: 5S ribosomal RNA [K01981]
  127993506: 5S ribosomal RNA [K01981]
  127993507: 5S ribosomal RNA [K01981]
  127993508: 5S ribosomal RNA [K01981]
  127993509: 5S ribosomal RNA [K01981]
  127993510: 5S ribosomal RNA [K01981]
  127993511: 5S ribosomal RNA [K01981]
  127993512: 5S ribosomal RNA [K01981]
  127993513: 5S ribosomal RNA [K01981]
  127993514: 5S ribosomal RNA [K01981]
  127993515: 5S ribosomal RNA [K01981]
  127993516: 5S ribosomal RNA [K01981]
  127993517: 5S ribosomal RNA [K01981]
  127993518: 5S ribosomal RNA [K01981]
  127993519: 5S ribosomal RNA [K01981]
  127993520: 5S ribosomal RNA [K01981]
  127993521: 5S ribosomal RNA [K01981]
  127993522: 5S ribosomal RNA [K01981]
  127993523: 5S ribosomal RNA [K01981]
  127993524: 5S ribosomal RNA [K01981]
  127993525: 5S ribosomal RNA [K01981]
  127993526: 5S ribosomal RNA [K01981]
  127993527: 5S ribosomal RNA [K01981]
  127993528: 5S ribosomal RNA [K01981]
  127993529: 5S ribosomal RNA [K01981]
  127993530: 5S ribosomal RNA [K01981]
  127993531: 5S ribosomal RNA [K01981]
  127993532: 5S ribosomal RNA [K01981]
  127993533: 5S ribosomal RNA [K01981]
  127993534: 5S ribosomal RNA [K01981]
  127993535: 5S ribosomal RNA [K01981]
  127993536: 5S ribosomal RNA [K01981]
  127993537: 5S ribosomal RNA [K01981]
  127993538: 5S ribosomal RNA [K01981]
  127993539: 5S ribosomal RNA [K01981]
  127993540: 5S ribosomal RNA [K01981]
  127993541: 5S ribosomal RNA [K01981]
  127993542: 5S ribosomal RNA [K01981]
  127993543: 5S ribosomal RNA [K01981]
  127993544: 5S ribosomal RNA [K01981]
  127993545: 5S ribosomal RNA [K01981]
  127993546: 5S ribosomal RNA [K01981]
  127993547: 5S ribosomal RNA [K01981]
  127993549: 5S ribosomal RNA [K01981]
  127993550: 5S ribosomal RNA [K01981]
  127993551: 5S ribosomal RNA [K01981]
  127993552: 5S ribosomal RNA [K01981]
  127993553: 5S ribosomal RNA [K01981]
  127993554: 5S ribosomal RNA [K01981]
  127993555: 5S ribosomal RNA [K01981]
  127993556: 5S ribosomal RNA [K01981]
  127993557: 5S ribosomal RNA [K01981]
  127993558: 5S ribosomal RNA [K01981]
  127993559: 5S ribosomal RNA [K01981]
  127993560: 5S ribosomal RNA [K01981]
  127993561: 5S ribosomal RNA [K01981]
  127993562: 5S ribosomal RNA [K01981]
  127993563: 5S ribosomal RNA [K01981]
  127993565: 5S ribosomal RNA [K01981]
  127993566: 5S ribosomal RNA [K01981]
  127993567: 5S ribosomal RNA [K01981]
  127993568: 5S ribosomal RNA [K01981]
  127993569: 5S ribosomal RNA [K01981]
  127993570: 5S ribosomal RNA [K01981]
  127993571: 5S ribosomal RNA [K01981]
  127993572: 5S ribosomal RNA [K01981]
  127993573: 5S ribosomal RNA [K01981]
  127993574: 5S ribosomal RNA [K01981]
  127993575: 5S ribosomal RNA [K01981]
  127993576: 5S ribosomal RNA [K01981]
  127993577: 5S ribosomal RNA [K01981]
  127993578: 5S ribosomal RNA [K01981]
  127993579: 5S ribosomal RNA [K01981]
  127993580: 5S ribosomal RNA [K01981]
  127993581: 5S ribosomal RNA [K01981]
  127993582: 5S ribosomal RNA [K01981]
  127993583: 5S ribosomal RNA [K01981]
  127993584: 5S ribosomal RNA [K01981]
  127993585: 5S ribosomal RNA [K01981]
  127993586: 5S ribosomal RNA [K01981]
  127993587: 5S ribosomal RNA [K01981]
  127993588: 5S ribosomal RNA [K01981]
  127993589: 5S ribosomal RNA [K01981]
  127993591: 5S ribosomal RNA [K01981]
  127993592: 5S ribosomal RNA [K01981]
  127993593: 5S ribosomal RNA [K01981]
  127993594: 5S ribosomal RNA [K01981]
  127993595: 5S ribosomal RNA [K01981]
  127993596: 5S ribosomal RNA [K01981]
  127993597: 5S ribosomal RNA [K01981]
  127993598: 5S ribosomal RNA [K01981]
  127993599: 5S ribosomal RNA [K01981]
  127993600: 5S ribosomal RNA [K01981]
  127993601: 5S ribosomal RNA [K01981]
  127993602: 5S ribosomal RNA [K01981]
  127993603: 5S ribosomal RNA [K01981]
  127993604: 5S ribosomal RNA [K01981]
  127993605: 5S ribosomal RNA [K01981]
  127993606: 5S ribosomal RNA [K01981]
  127993607: 5S ribosomal RNA [K01981]
  127993608: 5S ribosomal RNA [K01981]
  127993609: 5S ribosomal RNA [K01981]
  127993610: 5S ribosomal RNA [K01981]
  127993611: 5S ribosomal RNA [K01981]
  127993612: 5S ribosomal RNA [K01981]
  127993613: 5S ribosomal RNA [K01981]
  127993614: 5S ribosomal RNA [K01981]
  127993615: 5S ribosomal RNA [K01981]
  127993616: 5S ribosomal RNA [K01981]
  127993617: 5S ribosomal RNA [K01981]
  127993618: 5S ribosomal RNA [K01981]
  127993619: 5S ribosomal RNA [K01981]
  127993620: 5S ribosomal RNA [K01981]
  127993621: 5S ribosomal RNA [K01981]
  127993622: 5S ribosomal RNA [K01981]
  127993623: 5S ribosomal RNA [K01981]
  127993624: 5S ribosomal RNA [K01981]
  127993625: 5S ribosomal RNA [K01981]
  127993627: 5S ribosomal RNA [K01981]
  127993628: 5S ribosomal RNA [K01981]
  127993629: 5S ribosomal RNA [K01981]
  127993630: 5S ribosomal RNA [K01981]
  127993631: 5S ribosomal RNA [K01981]
  127993632: 5S ribosomal RNA [K01981]
  127993633: 5S ribosomal RNA [K01981]
  127993634: 5S ribosomal RNA [K01981]
  127993635: 5S ribosomal RNA [K01981]
  127993636: 5S ribosomal RNA [K01981]
  127993637: 5S ribosomal RNA [K01981]
  127993638: 5S ribosomal RNA [K01981]
  127993639: 5S ribosomal RNA [K01981]
  127993640: 5S ribosomal RNA [K01981]
  127993641: 5S ribosomal RNA [K01981]
  127993642: 5S ribosomal RNA [K01981]
  127993643: 5S ribosomal RNA [K01981]
  127993644: 5S ribosomal RNA [K01981]
  127993645: 5S ribosomal RNA [K01981]
  127993646: 5S ribosomal RNA [K01981]
  127993647: 5S ribosomal RNA [K01981]
  127993648: 5S ribosomal RNA [K01981]
  127993649: 5S ribosomal RNA [K01981]
  127993650: 5S ribosomal RNA [K01981]
  127993651: 5S ribosomal RNA [K01981]
  127993652: 5S ribosomal RNA [K01981]
  127993653: 5S ribosomal RNA [K01981]
  127993654: 5S ribosomal RNA [K01981]
  127993655: 5S ribosomal RNA [K01981]
  127993656: 5S ribosomal RNA [K01981]
  127993658: 5S ribosomal RNA [K01981]
  127993659: 5S ribosomal RNA [K01981]
  127993660: 5S ribosomal RNA [K01981]
  127993661: 5S ribosomal RNA [K01981]
  127993662: 5S ribosomal RNA [K01981]
  127993663: 5S ribosomal RNA [K01981]
  127993664: 5S ribosomal RNA [K01981]
  127993665: 5S ribosomal RNA [K01981]
  127993666: 5S ribosomal RNA [K01981]
  127993667: 5S ribosomal RNA [K01981]
  127993668: 5S ribosomal RNA [K01981]
  127993669: 5S ribosomal RNA [K01981]
  127993670: 5S ribosomal RNA [K01981]
  127993671: 5S ribosomal RNA [K01981]
  127993672: 5S ribosomal RNA [K01981]
  127993673: 5S ribosomal RNA [K01981]
  127993674: 5S ribosomal RNA [K01981]
  127993675: 5S ribosomal RNA [K01981]
  127993676: 5S ribosomal RNA [K01981]
  127993677: 5S ribosomal RNA [K01981]
  127993678: 5S ribosomal RNA [K01981]
  127993679: 5S ribosomal RNA [K01981]
  127993680: 5S ribosomal RNA [K01981]
  127993681: 5S ribosomal RNA [K01981]
  127993682: 5S ribosomal RNA [K01981]
  127993683: 5S ribosomal RNA [K01981]
  127993684: 5S ribosomal RNA [K01981]
  127993685: 5S ribosomal RNA [K01981]
  127993686: 5S ribosomal RNA [K01981]
  127993687: 5S ribosomal RNA [K01981]
  127993688: 5S ribosomal RNA [K01981]
  127993689: 5S ribosomal RNA [K01981]
  127993690: 5S ribosomal RNA [K01981]
  127993691: 5S ribosomal RNA [K01981]
  127993692: 5S ribosomal RNA [K01981]
  127993693: 5S ribosomal RNA [K01981]
  127993694: 5S ribosomal RNA [K01981]
  127993695: 5S ribosomal RNA [K01981]
  127993696: 5S ribosomal RNA [K01981]
  127993697: 5S ribosomal RNA [K01981]
  127993698: 5S ribosomal RNA [K01981]
  127993699: 5S ribosomal RNA [K01981]
  127993700: 5S ribosomal RNA [K01981]
  127993701: 5S ribosomal RNA [K01981]
  127993702: 5S ribosomal RNA [K01981]
  127993704: 5S ribosomal RNA [K01981]
  127993705: 5S ribosomal RNA [K01981]
  127993706: 5S ribosomal RNA [K01981]
  127993707: 5S ribosomal RNA [K01981]
  127993708: 5S ribosomal RNA [K01981]
  127993709: 5S ribosomal RNA [K01981]
  127993710: 5S ribosomal RNA [K01981]
  127993711: 5S ribosomal RNA [K01981]
  127993712: 5S ribosomal RNA [K01981]
  127993713: 5S ribosomal RNA [K01981]
  127993714: 5S ribosomal RNA [K01981]
  127993715: 5S ribosomal RNA [K01981]
  127993716: 5S ribosomal RNA [K01981]
  127993717: 5S ribosomal RNA [K01981]
  127993718: 5S ribosomal RNA [K01981]
  127993719: 5S ribosomal RNA [K01981]
  127993720: 5S ribosomal RNA [K01981]
  127993721: 5S ribosomal RNA [K01981]
  127993722: 5S ribosomal RNA [K01981]
  127993723: 5S ribosomal RNA [K01981]
  127993724: 5S ribosomal RNA [K01981]
  127993725: 5S ribosomal RNA [K01981]
  127993726: 5S ribosomal RNA [K01981]
  127993727: 5S ribosomal RNA [K01981]
  127993728: 5S ribosomal RNA [K01981]
  127993729: 5S ribosomal RNA [K01981]
  127993730: 5S ribosomal RNA [K01981]
  127993731: 5S ribosomal RNA [K01981]
  127993732: 5S ribosomal RNA [K01981]
  127993733: 5S ribosomal RNA [K01981]
  127993734: 5S ribosomal RNA [K01981]
  127993735: 5S ribosomal RNA [K01981]
  127993736: 5S ribosomal RNA [K01981]
  127993737: 5S ribosomal RNA [K01981]
  127993738: 5S ribosomal RNA [K01981]
  127993740: 5S ribosomal RNA [K01981]
  127993741: 5S ribosomal RNA [K01981]
  127993742: 5S ribosomal RNA [K01981]
  127993743: 5S ribosomal RNA [K01981]
  127993744: 5S ribosomal RNA [K01981]
  127993745: 5S ribosomal RNA [K01981]
  127993746: 5S ribosomal RNA [K01981]
  127993747: 5S ribosomal RNA [K01981]
  127993748: 5S ribosomal RNA [K01981]
  127993749: 5S ribosomal RNA [K01981]
  127993750: 5S ribosomal RNA [K01981]
  127993751: 5S ribosomal RNA [K01981]
  127993752: 5S ribosomal RNA [K01981]
  127993753: 5S ribosomal RNA [K01981]
  127993754: 5S ribosomal RNA [K01981]
  127993755: 5S ribosomal RNA [K01981]
  127993756: 5S ribosomal RNA [K01981]
  127993757: 5S ribosomal RNA [K01981]
  127993758: 5S ribosomal RNA [K01981]
  127993759: 5S ribosomal RNA [K01981]
  127993760: 5S ribosomal RNA [K01981]
  127993761: 5S ribosomal RNA [K01981]
  127993762: 5S ribosomal RNA [K01981]
  127993763: 5S ribosomal RNA [K01981]
  127993764: 5S ribosomal RNA [K01981]
  127993765: 5S ribosomal RNA [K01981]
  127993766: 5S ribosomal RNA [K01981]
  127993767: 5S ribosomal RNA [K01981]
  127993768: 5S ribosomal RNA [K01981]
  127993769: 5S ribosomal RNA [K01981]
  127993770: 5S ribosomal RNA [K01981]
  127993771: 5S ribosomal RNA [K01981]
  127993772: 5S ribosomal RNA [K01981]
  127993773: 5S ribosomal RNA [K01981]
  127993774: 5S ribosomal RNA [K01981]
  127993775: 5S ribosomal RNA [K01981]
